Organism: Ramphastos sulfuratus. Proteins placed by automatic annotation (unreviewed entries).

Sub-pathway: nicotinamide D-ribonucleotide from 5-phospho-alpha-D-ribose 1-diphosphate and nicotinamide
Step 1 of 1: nicotinamide phosphoribosyltransferase (EC 2.4.2.12). Genes: Nampt (RAMSUL_R08460, A0A852CNM4)
  beta-nicotinamide D-ribonucleotide + diphosphate = 5-phospho-alpha-D-ribose 1-diphosphate + nicotinamide + H(+) [RHEA:16149]

Sub-pathway: nicotinate D-ribonucleotide from nicotinate
Step 1 of 1: nicotinate phosphoribosyltransferase (EC 6.3.4.21). Genes: Naprt (RAMSUL_R00582, A0A852CCM4)
  5-phospho-alpha-D-ribose 1-diphosphate + nicotinate + ATP + H2O = nicotinate beta-D-ribonucleotide + ADP + phosphate + diphosphate [RHEA:36163]

Sub-pathway: deamido-NAD(+) from nicotinate D-ribonucleotide
Step 1 of 1: nicotinate-nucleotide adenylyltransferase (EC 2.7.7.18); nicotinamide-nucleotide adenylyltransferase (EC 2.7.7.1). Genes: Nmnat3 (RAMSUL_R02983, A0A852C3V7), Nmnat1 (RAMSUL_R05760, A0A852CUL7)
  nicotinate beta-D-ribonucleotide + ATP + H(+) = deamido-NAD(+) + diphosphate [RHEA:22860]
  beta-nicotinamide D-ribonucleotide + ATP + H(+) = diphosphate + NAD(+) [RHEA:21360]

Not placed at a step:
Other members. Genes: Nadsyn1 (RAMSUL_R06152, A0A852CBV8)

Pathway: NAD(+) biosynthesis (cofactor biosynthesis) in Ramphastos sulfuratus.
